Cell cycle organisation > DNA replication > endoreduplication
Eragrostis curvula, MapMan bin assignment (PLAZA 5.0)

Identifier: 13.2.6
Parent bin: Cell cycle organisation > DNA replication
Child terms with annotated genes: Cell cycle organisation > DNA replication > endoreduplication > somatic DNA topoisomerase VI complex (2)

Cell cycle organisation > DNA replication > endoreduplication > somatic DNA topoisomerase VI complex (2):
EJB05_07070 TOP6B
